# Protein homeostasis > protein quality control > mitochondrial Hsp70 chaperone system > chaperone (mtHsc70)

Organism: Spirodela polyrhiza
Source: MapMan bin assignment (MapMan store resource 545)

Genes assigned to this bin (2):
- spipo0g0096600
- spipo5g0014500

Identifier: 19.1.3.1
Parent bin: Protein homeostasis > protein quality control > mitochondrial Hsp70 chaperone system
